CDP-diacylglycerol biosynthesis in Agelaius phoeniceus

Class: Phospholipid metabolism. Proteins placed by automatic annotation (unreviewed entries).

Sub-pathway: CDP-diacylglycerol from sn-glycerol 3-phosphate
Step 3 of 3: phosphatidate cytidylyltransferase (EC 2.7.7.41). Genes: Cds1 (AGEPHO_R07765, A0A7K7JWE9)
  a 1,2-diacyl-sn-glycero-3-phosphate + CTP + H(+) = a CDP-1,2-diacyl-sn-glycerol + diphosphate [RHEA:16229]
  1,2-di-(9Z-octadecenoyl)-sn-glycero-3-phosphate + CTP + H(+) = 1,2-di-(9Z-octadecenoyl)-sn-glycero-3-cytidine-5'-diphosphate + diphosphate [RHEA:45676]
  1-octadecanoyl-2-(4Z,7Z,10Z,13Z,16Z,19Z-docosahexaenoyl)-sn-glycero-3-phosphate + CTP + H(+) = 1-octadecanoyl-2-(4Z,7Z,10Z,13Z,16Z,19Z-docosahexaenoyl)-sn-glycero-3-cytidine-5'-diphosphate + diphosphate [RHEA:45668]
  1-octadecanoyl-2-(9Z,12Z-octadecadienoyl)-sn-glycero-3-phosphate + CTP + H(+) = 1-octadecanoyl-2-(9Z,12Z-octadecadienoyl)-sn-glycero-3-cytidine-5'-diphosphate + diphosphate [RHEA:45660]
  1-octadecanoyl-2-(5Z,8Z,11Z,14Z-eicosatetraenoyl)-sn-glycero-3-phosphate + CTP + H(+) = 1-octadecanoyl-2-(5Z,8Z,11Z,14Z-eicosatetraenoyl)-sn-glycero-3-cytidine-5'-diphosphate + diphosphate [RHEA:45648]
  1,2-di-(5Z,8Z,11Z,14Z)-eicosatetraenoyl-sn-glycero-3-phosphate + CTP + H(+) = 1,2-di-(5Z,8Z,11Z,14Z-eicosatetraenoyl)-sn-glycero-3-cytidine-5'-diphosphate + diphosphate [RHEA:45656]
  1,2-di-(9Z,12Z-octadecadienoyl)-sn-glycero-3-phosphate + CTP + H(+) = 1,2-di-(9Z,12Z-octadecadienoyl)-sn-glycero-3-cytidine-5'-diphosphate + diphosphate [RHEA:45672]
  1-octadecanoyl-2-(9Z-octadecenoyl)-sn-glycero-3-phosphate + CTP + H(+) = 1-octadecanoyl-2-(9Z-octadecenoyl)-sn-glycero-3-cytidine-5'-diphosphate + diphosphate [RHEA:45664]
  1-hexadecanoyl-2-(5Z,8Z,11Z,14Z-eicosatetraenoyl)-sn-glycero-3-phosphate + CTP + H(+) = 1-hexadecanoyl-2-(5Z,8Z,11Z,14Z-eicosatetraenoyl)-sn-glycero-3-cytidine-5'-diphosphate + diphosphate [RHEA:45652]
